Nucleotide excision repair - Campylobacter porcelli
KEGG pathway camy03420
Organism: Campylobacter porcelli (Prokaryotes > Bacteria > Campylobacterota > Campylobacter)
Derived from the reference map by orthology, which does not show that the pathway is active here.
Class: Genetic Information Processing > Replication and repair

[Genes]
  ligA (CSUIS_0924): DNA ligase (NAD+) [K01972; EC 6.5.1.2]
  uvrA (CSUIS_1276): excinuclease ABC subunit A [K03701]
  uvrB (CSUIS_0283): excinuclease ABC subunit B [K03702]
  uvrC (CSUIS_0653): excinuclease ABC subunit C [K03703]
  mfd (CSUIS_0644): transcription-repair coupling factor (superfamily II helicase) [K03723; EC 5.6.2.4]
